Synthesis and degradation of ketone bodies in Populus trichocarpa
Subsystem of Path2Models BMID000000140833, a genome-scale metabolic model of Populus trichocarpa. It holds 3 reactions and 6 genes.
The model assigns no subsystems; reactions are grouped by the KEGG pathway of their KEGG reaction, so a group may be only a fragment of its pathway. Arrows are two-way because the pipeline did not curate directions.

1. Acetyl-CoA:acetyl-CoA C-acetyltransferase (MNXR341_i), EC 2.3.1.16, 2.3.1.9
   CoA + acetoacetyl-CoA(4-) ⇌ 2 acetyl-CoA(4-)  (intracellular)
   Genes: POPTR_652350 or POPTR_732472

2. acetyl-CoA:acetoacetyl-CoA C-acetyltransferase (thioester-hydrolysing, carboxymethyl-forming) (MNXR2982_i), EC 2.3.3.10, 4.1.3.5
   H(+) + CoA + (3S)-3-hydroxy-3-methylglutaryl-CoA(5-) ⇌ acetoacetyl-CoA(4-) + H2O + acetyl-CoA(4-)  (intracellular)
   Genes: POPTR_548531 or POPTR_646543 or POPTR_854231

3. (S)-3-hydroxy-3-methylglutaryl-CoA acetoacetate-lyase (acetyl-CoA-forming) (MNXR2984_i), EC 4.1.3.4
   acetoacetate + acetyl-CoA(4-) ⇌ (3S)-3-hydroxy-3-methylglutaryl-CoA(5-)  (intracellular)
   Genes: POPTR_833174

Genes: POPTR_652350, POPTR_732472, POPTR_548531, POPTR_646543, POPTR_854231, POPTR_833174